L-tryptophan biosynthesis in Geodermatophilus amargosae

Class: Amino-acid biosynthesis. Proteins placed by automatic annotation (unreviewed entries).

Sub-pathway: L-tryptophan from chorismate
Step 1 of 5: anthranilate synthase (EC 4.1.3.27). Genes: trpE (SAMN05660657_02721, A0A1I7ADY5)
  chorismate + L-glutamine = anthranilate + pyruvate + L-glutamate + H(+) [RHEA:21732]
Step 2 of 5: anthranilate phosphoribosyltransferase (EC 2.4.2.18). Genes: trpD (SAMN05660657_02950, A0A1I7AQ02)
  N-(5-phospho-beta-D-ribosyl)anthranilate + diphosphate = 5-phospho-alpha-D-ribose 1-diphosphate + anthranilate [RHEA:11768]
Step 4 of 5: indole-3-glycerol-phosphate synthase (EC 4.1.1.48). Genes: trpC (SAMN05660657_02719, A0A1I7ADY1)
  1-(2-carboxyphenylamino)-1-deoxy-D-ribulose 5-phosphate + H(+) = (1S,2R)-1-C-(indol-3-yl)glycerol 3-phosphate + CO2 + H2O [RHEA:23476]
Step 5 of 5: tryptophan synthase (EC 4.2.1.20). Genes: trpA (SAMN05660657_02717, A0A1I7ADT4), trpB (SAMN05660657_02718, A0A1I7ADW1)
  (1S,2R)-1-C-(indol-3-yl)glycerol 3-phosphate + L-serine = D-glyceraldehyde 3-phosphate + L-tryptophan + H2O [RHEA:10532]
